Cell wall organisation > cellulose > cellulose synthase complex (CSC) > CSC trafficking
Spirodela polyrhiza, MapMan bin assignment (MapMan store resource 545)

Identifier: 21.1.1.3
Parent bin: Cell wall organisation > cellulose > cellulose synthase complex (CSC)
Child terms with annotated genes: Cell wall organisation > cellulose > cellulose synthase complex (CSC) > CSC trafficking > regulatory protein (SHOU4) (2); Cell wall organisation > cellulose > cellulose synthase complex (CSC) > CSC trafficking > G-protein-coupled receptor-like regulator (7TM) (4)

Cell wall organisation > cellulose > cellulose synthase complex (CSC) > CSC trafficking > regulatory protein (SHOU4) (2):
spipo10g0007600, spipo28g0022800

Cell wall organisation > cellulose > cellulose synthase complex (CSC) > CSC trafficking > G-protein-coupled receptor-like regulator (7TM) (4):
- spipo16g0024100
- spipo17g0045700
- spipo6g0068800
- spipo1g0059100
